GMP biosynthesis in Thalassospira lohafexi

Class: Purine metabolism. Proteins placed by automatic annotation (unreviewed entries).

Sub-pathway: GMP from XMP (L-Gln route)
Step 1 of 1: GMP synthase (glutamine-hydrolyzing) (EC 6.3.5.2). Genes: guaA (COO92_17505, A0A2N3L2W8)
  XMP + L-glutamine + ATP + H2O = GMP + L-glutamate + AMP + diphosphate + 2 H(+) [RHEA:11680]
